MapMan bin: RNA processing > RNA modification > N6-threonylcarbamoylation > tRNA adenine-N6-methyltransferase
Species: Sorghum bicolor
Database: MapMan bin assignment (PLAZA 5.0)
Identifier: 16.5.2.4
Parent bin: RNA processing > RNA modification > N6-threonylcarbamoylation

Genes assigned to this bin (1):
- LOC8060284 (tRNA (adenine(37)-N6)-methyltransferase)
